Pathway: Notch signaling pathway - Siniperca chuatsi (mandarin fish)
KEGG pathway schu04330
Organism: Siniperca chuatsi (mandarin fish) (Eukaryotes > Animals > Fishes > other Teleostei)
The steps and any description are KEGG's general ones. This genome's genes are matched to them by orthology.
Class: Environmental Information Processing > Signal transduction

Interactions and regulation (reference wiring, genes placed by orthology)
- Key: -> activation, -| inhibition, => induced expression, =| repressed expression, --- binding, -+- dissociation, ..> indirect effect, -/- lost interaction, ... state change.
- rfng group (rfng, lfng, mfng, 122873651 [FNG]) -> notch1a group (notch1a, notch2, notch3, 122876116 [NOTCH1]) (inhibition)
- notch1a group -> dtx4a group (dtx4a, dtx3, dtx2, 122873244 [DTX], si:dkey-3h3.3, 122876839 [DTX], 122883179 [DTX], 122888197 [DTX])
- notch1a group is linked to rbpjb/rbpjl/122873635 [RBPSUH] via Notch intracellular domain
- rbpjb/rbpjl/122873635 [RBPSUH] => hes1 group (hes1, hes4, her12, 122887301 [HES1], 122862005 [HES5], 122862012 [HES5], 122866219 [HES5], 122882746 [HES5], 122882748 [HES5], 122883374 [HES5], 122883380 [HES5], 122883388 [HES5], 122883389 [HES5], 122883394 [HES5], 122883398 [HES5], 122886412 [HES5], 122886444 [HES5]); hey2 group (hey2, hey1, heyl, 122881327 [HEY]); nrarpa
- rbpjb/rbpjl/122873635 [RBPSUH] --- snw1
- dll4 group (dll4, dla, dld, dlc, dlb, 122862417 [DLL]) -> notch1a group
- jag2b/122862003 [JAG2] -> notch1a group (inhibition)
- adam17a/adam17b -> notch1a group
- numb/numbl -| notch1a group
- itchb/itcha -| notch1a group (ubiquitination)
- the complex of aph1b + psen1/psen2 + psenen + ncstn -> notch1a group
- the complex of ep300a group (ep300a, ep300b, crebbpa, kat2b, kat2a, 122868808 [EP300]) + maml3/zmp:0000001236/maml1 -> rbpjb/rbpjl/122873635 [RBPSUH]
- dvl2 group (dvl2, dvl1a, 122879270 [DVL], 122886819 [DVL]) -| notch1a group
- spen/si:ch1073-335m2.2 -| rbpjb/rbpjl/122873635 [RBPSUH]
- the complex of 122862440 [HDAC1_2]/122862912 [HDAC1_2]/122865060 [HDAC1_2] + ctbp2l group (ctbp2l, ctbp1, ctbp2a, 122880490 [CTBP]) -| rbpjb/rbpjl/122873635 [RBPSUH]
- hes1/hes4/122887301 [HES1] -| rbpjb/rbpjl/122873635 [RBPSUH]
- the complex of 122862440 [HDAC1_2]/122862912 [HDAC1_2]/122865060 [HDAC1_2] + tle2b -| rbpjb/rbpjl/122873635 [RBPSUH]
- the complex of 122862440 [HDAC1_2]/122862912 [HDAC1_2]/122865060 [HDAC1_2] + cirsr + ncor2 -| rbpjb/rbpjl/122873635 [RBPSUH]
- nrarpa -| rbpjb/rbpjl/122873635 [RBPSUH]
- atxn1a group (atxn1a, atxn1l, zmp:0000000926, 122881324 [ATXN1], 122888842 [ATXN1]) -| rbpjb/rbpjl/122873635 [RBPSUH]

Genes
- dvl2 (122870454): segment polarity protein dishevelled homolog DVL-2 isoform X1 [K02353]
- 122879270: segment polarity protein dishevelled [K02353]
- dvl1a (122883178): segment polarity protein dishevelled homolog DVL-1 isoform X1 [K02353]
- 122886819: segment polarity protein dishevelled [K02353]
- notch1a (122865511): Notch 1 [K02599]
- 122876116: Notch 1 [K02599]
- ctbp2l (122867797): C-terminal binding protein [K04496; EC 1.1.1.428]
- ctbp1 (122880400): C-terminal binding protein [K04496; EC 1.1.1.428]
- 122880490: C-terminal binding protein [K04496; EC 1.1.1.428]
- ctbp2a (122884570): C-terminal binding protein [K04496; EC 1.1.1.428]
- tle2b (122877207): transducin-like enhancer protein 4 isoform X1 [K04497]
- ep300a (122867407): histone acetyltransferase p300 isoform X1 [K04498; EC 2.3.1.48]
- 122868808: LOW QUALITY PROTEIN: CREB-binding protein-like [K04498; EC 2.3.1.48]
- ep300b (122869593): LOW QUALITY PROTEIN: histone acetyltransferase p300 [K04498; EC 2.3.1.48]
- crebbpa (122873931): CREB-binding protein isoform X1 [K04498; EC 2.3.1.48]
- psen1 (122862196): presenilin 1 [K04505; EC 3.4.23.-]
- psen2 (122873460): presenilin 2 [K04522; EC 3.4.23.-]
- itchb (122883767): itchy E3 ubiquitin protein ligase b isoform X1 [K05632; EC 2.3.2.26]
- itcha (122887035): itchy E3 ubiquitin protein ligase a [K05632; EC 2.3.2.26]
- rfng (122867492): beta-1,3-N-acetylglucosaminyltransferase radical fringe [K05948; EC 2.4.1.222]
- lfng (122868369): beta-1,3-N-acetylglucosaminyltransferase lunatic fringe [K05948; EC 2.4.1.222]
- mfng (122873444): beta-1,3-N-acetylglucosaminyltransferase manic fringe [K05948; EC 2.4.1.222]
- 122873651: fringe [K05948; EC 2.4.1.222]
- 122862417: delta [K06051]
- dll4 (122863335): delta [K06051]
- dla (122872856): delta [K06051]
- dld (122878472): delta [K06051]
- dlc (122878991): delta [K06051]
- dlb (122888100): delta [K06051]
- rbpjb (122869959): recombination signal binding protein for immunoglobulin kappa J region b [K06053]
- rbpjl (122870049): recombining binding protein suppressor of hairless-like protein [K06053]
- 122873635: recombining binding protein suppressor of hairless-like [K06053]
- hes1 (122878367): hairy-related 6 [K06054]
- hes4 (122883416): hairy-related 9 isoform X1 [K06054]
- 122887301: transcription factor HES-1-B-like isoform X1 [K06054]
- 122862005: transcription factor HES-5-like [K06055]
- 122862012: transcription factor HES-5-like [K06055]
- 122866219: transcription factor HES-5-like [K06055]
- her12 (122882745): hairy-related 12 [K06055]
- 122882746: transcription factor HES-5-like [K06055]
- 122882748: transcription factor HES-5-like [K06055]
- 122883374: transcription factor HES-5-like [K06055]
- 122883380: transcription factor HES-5-like [K06055]
- 122883388: transcription factor HES-5-like [K06055]
- 122883389: transcription factor HES-5-like [K06055]
- 122883394: transcription factor HES-5-like [K06055]
- 122883398: transcription factor HES-5-like [K06055]
- 122886412: transcription factor HES-5-like [K06055]
- 122886444: transcription factor HES-5-like [K06055]
- numb (122862194): numb [K06057]
- numbl (122878508): numb [K06057]
- dtx4a (122869914): deltex [K06058; EC 2.3.2.27]
- 122873244: deltex [K06058; EC 2.3.2.27]
- si:dkey-3h3.3 (122876189): deltex [K06058; EC 2.3.2.27]
- 122876839: deltex [K06058; EC 2.3.2.27]
- 122883179: deltex [K06058; EC 2.3.2.27]
- dtx3 (122883236): deltex [K06058; EC 2.3.2.27]
- 122888197: deltex [K06058; EC 2.3.2.27]
- dtx2 (122888432): deltex [K06058; EC 2.3.2.27]
- adam17a (122861718): disintegrin and metalloproteinase domain-containing protein 17 [K06059; EC 3.4.24.86]
- adam17b (122862643): disintegrin and metalloproteinase domain-containing protein 17 [K06059; EC 3.4.24.86]
- maml3 (122872941): mastermind [K06061]
- zmp:0000001236 (122879125): mastermind [K06061]
- maml1 (122880686): mastermind [K06061]
- kat2b (122864821): histone acetyltransferase KAT2B [K06062; EC 2.3.1.48]
- kat2a (122869131): histone acetyltransferase KAT2A [K06062; EC 2.3.1.48]
- snw1 (122863275): SNW domain-containing protein 1 [K06063]
- ncor2 (122875898): nuclear receptor corepressor 2 isoform X1 [K06065]
- cirsr (122885058): CBF1 interacting corepressor [K06066]
- 122862440: probable histone deacetylase 1-B isoform X1 [K06067; EC 3.5.1.98]
- 122862912: histone deacetylase 2 [K06067; EC 3.5.1.98]
- 122865060: probable histone deacetylase 1-B [K06067; EC 3.5.1.98]
- psenen (122881470): presenilin enhancer 2 [K06170]
- ncstn (122887477): nicastrin [K06171]
- aph1b (122885549): gamma-secretase subunit APH-1 [K06172]
- hey2 (122863366): hairy/enhancer-of-split related with YRPW motif protein 2 [K09091]
- hey1 (122863887): LOW QUALITY PROTEIN: hairy/enhancer-of-split related with YRPW motif protein 1 [K09091]
- heyl (122864153): hairy/enhancer-of-split related with YRPW motif-like protein [K09091]
- 122881327: hairy/enhancer-of-split related with YRPW motif protein 1-like [K09091]
- notch2 (122878044): Notch 2 [K20994]
- notch3 (122868736): Notch 3 [K20995]
- 122862003: jagged-2 [K21635]
- jag2b (122863206): jagged-2 [K21635]
- atxn1a (122863877): ataxin-1 [K23616]
- atxn1l (122876477): ataxin-1 [K23616]
- 122881324: ataxin-1 [K23616]
- zmp:0000000926 (122883590): ataxin-1 [K23616]
- 122888842: ataxin-1 [K23616]
- spen (122882835): msx2-interacting protein isoform X1 [K25100]
- si:ch1073-335m2.2 (122884188): msx2-interacting protein isoform X1 [K25100]
- nrarpa (122865535): Notch-regulated ankyrin repeat-containing protein [K26480]
